One subsystem of Path2Models BMID000000141255, a genome-scale metabolic model of Xenopus tropicalis: 52 reactions and 39 genes.
The model assigns no subsystems; reactions are grouped by the KEGG pathway of their KEGG reaction, so a group may be only a fragment of its pathway. Arrows are two-way because the pipeline did not curate directions.

1. L-Dopachrome delta7-delta2-isomerase, EC 5.3.3.12
   L-Dopachrome <=> 5,6-dihydroxyindole-2-carboxylate  (intracellular)
   Genes: dct
   KEGG R03673

2. 5,6-Dihydroxyindole-2-carboxylate:oxygen oxidoreductase, EC 1.14.18.-
   2 H2O + indole-5,6-quinone-2-carboxylate <=> 2 H(+) + 5,6-dihydroxyindole-2-carboxylate + dioxygen  (intracellular)
   Genes: tyrp1
   KEGG R08965

3. 4-Hydroxyphenylpyruvate:oxygen oxidoreductase (hydroxylating,decarboxylating), EC 1.13.11.27
   CO(2) + homogentisate <=> 3-(4-hydroxyphenyl)pyruvate + dioxygen  (intracellular)
   Genes: hpd-like.2 or hpd
   KEGG R02521

4. L-tyrosine:2-oxoglutarate aminotransferase, EC 2.6.1.1, 2.6.1.5, 2.6.1.57, 2.6.1.9
   2-oxoglutarate + L-tyrosine zwitterion <=> 3-(4-hydroxyphenyl)pyruvate + L-glutamate  (intracellular)
   Genes: tat or got1 or got2 or il4i1 or LOC100496394
   KEGG R00734

5. 3-(4-Hydroxyphenyl)pyruvate keto-enol-isomerase, EC 5.3.2.1
   3-(4-hydroxyphenyl)pyruvate <=> 3-(4-hydroxyphenyl)pyruvate  (intracellular)
   Genes: mif
   KEGG R03342

6. L-Tyrosine:oxygen oxidoreductase (deaminating), EC 1.4.3.2
   H(+) + H2O + dioxygen + L-tyrosine zwitterion <=> H(+) + NH4(+) + 3-(4-hydroxyphenyl)pyruvate + hydrogen peroxide  (intracellular)
   Genes: il4i1 or LOC100496394 or got1 or tat or got2
   KEGG R00729

7. L-tyrosine:pyruvate aminotransferase, EC 2.6.1.58
   pyruvate + L-tyrosine zwitterion <=> 3-(4-hydroxyphenyl)pyruvate + L-alanine zwitterion  (intracellular)
   Genes: il4i1 or LOC100496394 or got1 or tat or got2
   KEGG R09254

8. L-Normetanephrine:oxygen oxidoreductase (deaminating) (copper-containing), EC 1.4.3.4
   H2O + dioxygen + L-Normetanephrine <=> NH4(+) + 3-methoxy-4-hydroxyphenylglycolaldehyde + hydrogen peroxide  (intracellular)
   Genes: maoa or maob
   KEGG R04893

9. 3-Methoxy-4-hydroxyphenylglycolaldehyde:NAD+ oxidoreductase, EC 1.2.1.3, 1.2.1.5
   2 H(+) + NADH(2-) + vanillylmandelate <=> 3-methoxy-4-hydroxyphenylglycolaldehyde + H2O + NAD(+)  (intracellular)
   Genes: aldh3b1 or aldh1a3 or aldh3b4
   KEGG R04891

10. 3-Methoxy-4-hydroxyphenylglycolaldehyde:NADP+ oxidoreductase, EC 1.2.1.5
   H(+) + H(+) + vanillylmandelate + NADPH <=> 3-methoxy-4-hydroxyphenylglycolaldehyde + H2O + NADP(+)  (intracellular)
   Genes: aldh3b1 or aldh1a3 or aldh3b4
   KEGG R04892

11. L-Metanephrine:oxygen oxidoreductase (deaminating) (flavin-containing), EC 1.4.3.4
   H(+) + H2O + dioxygen + Metanephrine <=> H(+) + 3-methoxy-4-hydroxyphenylglycolaldehyde + hydrogen peroxide + methylammonium  (intracellular)
   Genes: maoa or maob
   KEGG R04894

12. 4-[(1R)-1-Hydroxy-2-(methylamino)ethyl]-1,2-benzenediol:oxygen oxidoreductase(deaminating)(flavin-containing), EC 1.4.3.4
   H2O + R-adrenaline + dioxygen <=> 3,4-dihydroxymandelaldehyde + hydrogen peroxide + methylammonium  (intracellular)
   Genes: maoa or maob
   KEGG R02919

13. 4-[(1R)-2-Amino-1-hydroxyethyl]-1,2-benzenediol:oxygen oxidoreductase(deaminating)(flavin-containing), EC 1.4.3.4
   H(+) + H2O + dioxygen + noradrenaline <=> H(+) + NH4(+) + 3,4-dihydroxymandelaldehyde + hydrogen peroxide  (intracellular)
   Genes: maoa or maob
   KEGG R02532

14. 3,4-Dihydroxymandelaldehyde:NAD+ oxidoreductase, EC 1.2.1.3, 1.2.1.5
   H(+) + H(+) + NADH(2-) + 3,4-dihydroxymandelate <=> 3,4-dihydroxymandelaldehyde + H2O + NAD(+)  (intracellular)
   Genes: aldh3b1 or aldh1a3 or aldh3b4
   KEGG R04882

15. 3,4-Dihydroxymandelaldehyde:NADP+ oxidoreductase, EC 1.2.1.5
   H(+) + H(+) + 3,4-dihydroxymandelate + NADPH <=> 3,4-dihydroxymandelaldehyde + H2O + NADP(+)  (intracellular)
   Genes: aldh3b1 or aldh1a3 or aldh3b4
   KEGG R04883

16. 3,4-dihydroxyphenylethyleneglycol:NAD+ oxidoreductase, EC 1.1.1.1
   3,4-dihydroxyphenylethyleneglycol + NAD(+) <=> H(+) + NADH(2-) + 3,4-dihydroxymandelaldehyde  (intracellular)
   Genes: adh7 or adh4 or adh1 or adh6 or adh1b or adh5 or adh1c
   KEGG R04880

17. Succinate-semialdehyde:NAD+ oxidoreductase, EC 1.2.1.16, 1.2.1.24
   2 H(+) + NADH(2-) + succinate(2-) <=> 4-oxobutanoate + H2O + NAD(+)  (intracellular)
   Genes: aldh5a1
   KEGG R00713

18. 3,4-Dihydroxyphenylacetaldehyde:NAD+ oxidoreductase, EC 1.2.1.29, 1.2.1.3, 1.2.1.5
   2 H(+) + NADH(2-) + (3,4-dihydroxyphenyl)acetate <=> 3,4-dihydroxyphenylacetaldehyde + H2O + NAD(+)  (intracellular)
   Genes: aldh3b1 or aldh1a3 or aldh3b4
   KEGG R03300

19. 3,4-Dihydroxyphenylacetaldehyde:NADP+ oxidoreductase, EC 1.2.1.5
   H(+) + H(+) + NADPH + (3,4-dihydroxyphenyl)acetate <=> 3,4-dihydroxyphenylacetaldehyde + H2O + NADP(+)  (intracellular)
   Genes: aldh3b1 or aldh1a3 or aldh3b4
   KEGG R03302

20. 4-(2-Aminoethyl)-1,2-benzenediol:oxygen oxidoreductase(deaminating)(flavin-containing), EC 1.4.3.21, 1.4.3.4, 1.4.3.6, 1.4.9.2
   H2O + dopamine + dioxygen <=> 3,4-dihydroxyphenylacetaldehyde + NH4(+) + hydrogen peroxide  (intracellular)
   Genes: maoa or maob or aoc3
   KEGG R04300

21. 3-Methoxytyramine:oxygen oxidoreductase (deaminating) (copper-containing), EC 1.4.3.4
   H2O + 3-methoxytyramine + dioxygen <=> NH4(+) + hydrogen peroxide + (4-hydroxy-3-methoxyphenyl)acetaldehyde  (intracellular)
   Genes: maoa or maob
   KEGG R04890

22. 3-Methoxy-4-hydroxyphenylacetaldehyde:NAD+ oxidoreductase, EC 1.2.1.5
   H2O + (4-hydroxy-3-methoxyphenyl)acetaldehyde + NAD(+) <=> H(+) + H(+) + NADH(2-) + homovanillate  (intracellular)
   Genes: aldh3b1 or aldh1a3 or aldh3b4
   KEGG R04888

23. S-Adenosyl-L-methionine:catechol O-methyltransferase, EC 2.1.1.6
   H(+) + S-adenosyl-L-homocysteine + homovanillate <=> S-adenosyl-L-methionine + (3,4-dihydroxyphenyl)acetate  (intracellular)
   Genes: LOC100498399 or comt
   KEGG R03304

24. S-Adenosyl-L-methionine:catechol O-methyltransferase, EC 2.1.1.6
   2 H(+) + S-adenosyl-L-homocysteine + L-Normetanephrine <=> H(+) + S-adenosyl-L-methionine + noradrenaline  (intracellular)
   Genes: LOC100498399 or comt
   KEGG R02534

25. S-Adenosyl-L-methionine:catechol O-methyltransferase, EC 2.1.1.6
   2 H(+) + S-adenosyl-L-homocysteine + Metanephrine <=> H(+) + S-adenosyl-L-methionine + R-adrenaline  (intracellular)
   Genes: LOC100498399 or comt
   KEGG R02920

26. S-Adenosyl-L-methionine:phenylethanolamine N-methyltransferase, EC 2.1.1.28
   H(+) + S-adenosyl-L-homocysteine + R-adrenaline <=> S-adenosyl-L-methionine + noradrenaline  (intracellular)
   Genes: pnmt
   KEGG R02533

27. S-Adenosyl-L-methionine:catechol O-methyltransferase, EC 2.1.1.6
   2 H(+) + S-adenosyl-L-homocysteine + vanillylmandelate <=> H(+) + S-adenosyl-L-methionine + 3,4-dihydroxymandelate  (intracellular)
   Genes: LOC100498399 or comt
   KEGG R04887

28. S-Adenosyl-L-methionine:catechol O-methyltransferase, EC 2.1.1.6
   H(+) + S-adenosyl-L-homocysteine + 3-methoxy-4-hydroxyphenylglycol <=> S-adenosyl-L-methionine + 3,4-dihydroxyphenylethyleneglycol  (intracellular)
   Genes: LOC100498399 or comt
   KEGG R04881

29. S-Adenosyl-L-methionine:catechol O-methyltransferase, EC 2.1.1.6
   H(+) + S-adenosyl-L-homocysteine + 3-methoxytyramine <=> S-adenosyl-L-methionine + dopamine  (intracellular)
   Genes: LOC100498399 or comt
   KEGG R04301

30. R03943, EC 2.1.1.-
   H(+) + S-adenosyl-L-homocysteine + Hordenine <=> S-adenosyl-L-methionine + N-methyltyraminium  (intracellular)
   Genes: mettl6
   KEGG R03943

31. 3,4-dihydroxyphenetylamine,ascorbate:oxygen oxidoreductase (beta-hydroxylating), EC 1.14.17.1
   H(+) + H2O + L-dehydroascorbate + noradrenaline <=> ascorbate + dopamine + dioxygen  (intracellular)
   Genes: dbh
   KEGG R02535

32. 3,4-Dihydroxy-L-phenylalanine carboxy-lyase, EC 4.1.1.25, 4.1.1.28
   H(+) + L-dopa zwitterion <=> CO(2) + dopamine  (intracellular)
   Genes: ddc
   KEGG R02080

33. L-tyrosine carboxy-lyase (tyramine-forming), EC 4.1.1.25, 4.1.1.28
   H(+) + L-tyrosine zwitterion <=> CO(2) + tyramine  (intracellular)
   Genes: ddc
   KEGG R00736

34. Tyramine:oxygen oxidoreductase(deaminating)(flavin-containing), EC 1.4.3.21, 1.4.3.22, 1.4.3.4, 1.4.3.6, 1.4.9.2
   H2O + dioxygen + tyramine <=> NH4(+) + hydrogen peroxide + (4-hydroxyphenyl)acetaldehyde  (intracellular)
   Genes: maoa or maob or aoc3
   KEGG R02382

35. 4-Hydroxyphenylacetaldehyde:NAD+ oxidoreductase, EC 1.2.1.29, 1.2.1.5, 1.2.1.53
   H2O + (4-hydroxyphenyl)acetaldehyde + NAD(+) <=> 2 H(+) + NADH(2-) + 4-hydroxyphenylacetate  (intracellular)
   Genes: aldh3b1 or aldh1a3 or aldh3b4
   KEGG R02695

36. 4-Hydroxyphenylacetaldehyde:NADP+ oxidoreductase, EC 1.2.1.5
   H2O + (4-hydroxyphenyl)acetaldehyde + NADP(+) <=> H(+) + H(+) + 4-hydroxyphenylacetate + NADPH  (intracellular)
   Genes: aldh3b1 or aldh1a3 or aldh3b4
   KEGG R02697

37. Gentisate aldehyde:NAD+ oxidoreductase, EC 1.2.1.29, 1.2.3.1
   H2O + 2,5-dihydroxybenzaldehyde + NAD(+) <=> H(+) + H(+) + NADH(2-) + 2,5-dihydroxybenzoate  (intracellular)
   Genes: aox3 or aox1
   KEGG R02655

38. R02657, EC 1.2.3.1
   H2O + dioxygen + 2,5-dihydroxybenzaldehyde <=> H(+) + hydrogen peroxide + 2,5-dihydroxybenzoate  (intracellular)
   Genes: aox3 or aox1
   KEGG R02657

39. Homogentisate:oxygen 1,2-oxidoreductase (decyclizing), EC 1.13.11.5
   H(+) + 4-maleylacetoacetate <=> homogentisate + dioxygen  (intracellular)
   Genes: 100135319
   KEGG R02519

40. 5,6-dihydroxyindole:oxygen oxidoreductase, EC 1.14.18.1
   2 H2O + 2 indole-5,6-quinone <=> 2 5,6-dihydroxyindole + dioxygen  (intracellular)
   Genes: tyr
   KEGG R04884

41. L-Tyrosine,L-dopa:oxygen oxidoreductase, EC 1.10.3.1, 1.14.18.1
   L-dopa zwitterion + dioxygen + L-tyrosine zwitterion <=> L-dopaquinone zwitterion + H2O + L-dopa zwitterion  (intracellular)
   Genes: tyr
   KEGG R02078

42. L-Tyrosine,tetrahydrobiopterin:oxygen oxidoreductase (3-hydroxylating), EC 1.14.16.2
   5,6,7,8-tetrahydrobiopterin + dioxygen + L-tyrosine zwitterion <=> H2O + D-erythro-7,8-dihydrobiopterin + L-dopa zwitterion  (intracellular)
   Genes: th or tyr
   KEGG R01815

43. 1,2-Benzenediol:oxygen oxidoreductase, EC 1.10.3.1, 1.14.18.1
   dioxygen + 2 L-tyrosine zwitterion <=> 2 L-dopa zwitterion  (intracellular)
   Genes: tyr or th
   KEGG R00031, R00731

44. 3-Methoxy-4-hydroxyphenylacetaldehyde:NADP+ oxidoreductase, EC 1.2.1.5
   H2O + (4-hydroxy-3-methoxyphenyl)acetaldehyde + NADP(+) <=> H(+) + H(+) + homovanillate + NADPH  (intracellular)
   Genes: aldh3b1 or aldh1a3 or aldh3b4
   KEGG R04889

45. Succinate-semialdehyde:NADP+ oxidoreductase, EC 1.2.1.16, 1.2.1.79
   2 H(+) + succinate(2-) + NADPH <=> 4-oxobutanoate + H2O + NADP(+)  (intracellular)
   Genes: aldh5a1
   KEGG R00714

46. R03973, EC 1.11.1.8
   2 H(+) + iodide + 3,5-diiodo-L-tyrosinate(1-) <=> 3-iodo-L-tyrosine + diiodine  (intracellular)
   Genes: tpo
   KEGG R03973

47. R03953, EC 1.11.1.8
   H(+) + hydrogen peroxide + 3,5-diiodo-L-tyrosinate(1-) + 3-iodo-L-tyrosine <=> 3,3',5-triiodo-L-thyronine + 2-aminoacrylic acid + 2 H2O  (intracellular)
   Genes: tpo
   KEGG R03953

48. R03208, EC 1.11.1.8
   2 H(+) + hydrogen peroxide + 2 3,5-diiodo-L-tyrosinate(1-) <=> 2-aminoacrylic acid + 2 H2O + thyroxine  (intracellular)
   Genes: tpo
   KEGG R03208

49. R03539, EC 1.11.1.7, 1.11.1.8
   H(+) + iodide + 3-iodo-L-tyrosine <=> L-tyrosine zwitterion + diiodine  (intracellular)
   Genes: tpo
   KEGG R03539

50. 3-fumarylpyruvate fumarylhydrolase, EC 3.7.1.-, 3.7.1.20, 3.7.1.5
   H2O + 3-fumarylpyruvate <=> H(+) + pyruvate + fumarate(2-)  (intracellular)
   Genes: fahd1
   KEGG R01085

51. 4-fumarylacetoacetate fumarylhydrolase, EC 3.7.1.2
   H2O + 4-fumarylacetoacetate(2-) <=> H(+) + acetoacetate + fumarate(2-)  (intracellular)
   Genes: fah
   KEGG R01364

52. 4-Maleylacetoacetate cis-trans-isomerase, EC 5.2.1.2
   4-maleylacetoacetate <=> 4-fumarylacetoacetate(2-)  (intracellular)
   Genes: gstz1
   KEGG R03181

Genes: hpd-like.2, hpd, tat, got1, got2, il4i1, LOC100496394, aldh5a1, dct, maoa, maob, aldh3b1, aldh1a3, aldh3b4, LOC100498399, comt, adh7, adh4, adh1, adh6, adh1b, adh5, adh1c, pnmt, dbh, aoc3, ddc, tpo, fahd1, gstz1, 100135319, mif, tyr, th, aox3, aox1, mettl6, fah, tyrp1

Subsystem: Tyrosine metabolism